Translation factors in Thermoplasmatales archaeon B DKE

Genome GCA_016806715.1 (Thermoplasmatota); 13 of 21 orthologous groups present.

- SUI1, Translation initiation factor 1 (eIF-1/SUI1) (COG0023): Thermo_01499 (QRF75988.1, 99 aa)
- Efp, Translation elongation factor P (EF-P)/translation initiation factor 5A (eIF-5A) (COG0231): Thermo_00192 (QRF74704.1, 129 aa)
- InfA, Translation initiation factor IF-1 (COG0361): Thermo_01564 (QRF76052.1, 109 aa)
- FusA, Translation elongation factor EF-G, a GTPase (COG0480): Thermo_01845 (QRF76326.1, 734 aa)
- InfB, Translation initiation factor IF-2, a GTPase (COG0532): Thermo_01781 (QRF76264.1, 582 aa)
- SUI2, Translation initiation factor 2, alpha subunit (eIF-2alpha) (COG1093): Thermo_01535 (QRF76024.1, 252 aa)
- eRF1, Peptide chain release factor 1 (eRF1) (COG1503): Thermo_00592 (QRF75099.1, 415 aa)
- GCD7, Translation initiation factor 2, beta subunit (eIF-2beta)/eIF-5 N-terminal domain (COG1601): Thermo_01938 (QRF76416.1, 205 aa)
- TIF6, Translation initiation factor 6 (eIF-6) (COG1976): Thermo_01187 (QRF75681.1, 217 aa)
- EFB1, Translation elongation factor EF-1beta (COG2092): Thermo_01528 (QRF76017.1, 98 aa)
- SelB, Selenocysteine-specific translation elongation factor SelB (COG3276): Thermo_01829 (QRF76311.1, 301 aa)
- TEF1, Translation elongation factor EF-1alpha (GTPase) (COG5256): Thermo_01843 (QRF76324.1, 424 aa)
- GCD11, Translation initiation factor 2, gamma subunit (eIF-2gamma, GTPase) (COG5257): Thermo_01468 (QRF75959.1, 407 aa)
Not found in this genome: TufA (COG0050), Pth (COG0193), PrfA (COG0216), Tsf (COG0264), InfC (COG0290), GCD2 (COG1184), PrfB (COG1186), PrfC (COG4108)
